# Protein homeostasis > autophagy > phagophore expansion > ATG12-ATG5-ATG16 conjugation system

Organism: Fragaria vesca
Source: MapMan bin assignment (PLAZA 5.0)

Protein homeostasis > autophagy > phagophore expansion > ATG12-ATG5-ATG16 conjugation system > ubiquitin-fold protein (ATG12) (1):
FvH4_6g34660

Protein homeostasis > autophagy > phagophore expansion > ATG12-ATG5-ATG16 conjugation system > regulatory factor (ATG5) (1):
FvH4_5g28670

Protein homeostasis > autophagy > phagophore expansion > ATG12-ATG5-ATG16 conjugation system > regulatory factor (ATG16) (1):
- FvH4_5g06790

Protein homeostasis > autophagy > phagophore expansion > ATG12-ATG5-ATG16 conjugation system > ATG12-conjugation E2 protein (ATG10) (1):
- FvH4_2g17490

Identifier: 19.3.3.3
Parent bin: Protein homeostasis > autophagy > phagophore expansion
Child terms with annotated genes: Protein homeostasis > autophagy > phagophore expansion > ATG12-ATG5-ATG16 conjugation system > ubiquitin-fold protein (ATG12) (1); Protein homeostasis > autophagy > phagophore expansion > ATG12-ATG5-ATG16 conjugation system > regulatory factor (ATG5) (1); Protein homeostasis > autophagy > phagophore expansion > ATG12-ATG5-ATG16 conjugation system > regulatory factor (ATG16) (1); Protein homeostasis > autophagy > phagophore expansion > ATG12-ATG5-ATG16 conjugation system > ATG12-conjugation E2 protein (ATG10) (1)
